# Exopolysaccharide biosynthesis - Dermacoccus sp. PAMC28757
KEGG pathway derm00543
Organism: Dermacoccus sp. PAMC28757 (Prokaryotes > Bacteria > Actinomycetota > Dermacoccus)
Derived from the reference map by orthology, which does not show that the pathway is active here.
Class: Metabolism > Glycan biosynthesis and metabolism

Extracellular polysaccharides or exopolysaccharides (EPS) are diverse macromolecules synthesized by microorganisms and secreted into the surrounding environment. Major parts of biofilms for bacterial communities are formed by exopolysaccharides, such as colonic acid, alginate, Psl polysaccharide, poly-N-acetyl-glucosamine and vibrio polysaccharide. Other examples of EPSs include amylovoran and stewartan in plant-pathogenic bacteria, as well as industrially used xanthan.

Genes
H7F30_13430: undecaprenyl/decaprenyl-phosphate alpha-N-acetylglucosaminyl 1-phosphate transferase [K02851; EC 2.7.8.33, 2.7.8.35]
cysE (H7F30_01260): serine O-acetyltransferase [K00640; EC 2.3.1.30]
H7F30_07765: glycosyltransferase family 2 protein [K16557; EC 2.4.-.-]
